A KEGG organism pathway
Organism: Burkholderia gladioli ATCC 10248 (Prokaryotes > Bacteria > Betaproteobacteria > Burkholderia)
Genes are placed on KEGG's reference pathway by orthology. The organism may not use every step.

## Reaction sequence 1
1) L-Aspartate => 4-Phospho-L-aspartate. ATP + L-Aspartate <=> ADP + 4-Phospho-L-aspartate (R00480, EC 2.7.2.4). Catalysed by aspartate kinase: BM43_100.
2) 4-Phospho-L-aspartate => L-Aspartate 4-semialdehyde. L-Aspartate 4-semialdehyde + Orthophosphate + NADP+ <=> 4-Phospho-L-aspartate + NADPH + H+ (R02291, EC 1.2.1.11). Catalysed by aspartate-semialdehyde dehydrogenase: asd (BM43_5535).
3) L-Aspartate 4-semialdehyde => (2S,4S)-4-Hydroxy-2,3,4,5-tetrahydrodipicolinate. L-Aspartate 4-semialdehyde + Pyruvate <=> (2S,4S)-4-Hydroxy-2,3,4,5-tetrahydrodipicolinate + H2O (R10147, EC 4.3.3.7). Catalysed by 4-hydroxy-tetrahydrodipicolinate synthase: dapA (BM43_217), BM43_3778, BM43_4612, dapA (BM43_1156), BM43_4637, BM43_6233, BM43_6069.
4) (2S,4S)-4-Hydroxy-2,3,4,5-tetrahydrodipicolinate => 2,3,4,5-Tetrahydrodipicolinate. 2,3,4,5-Tetrahydrodipicolinate + NAD+ + H2O <=> (2S,4S)-4-Hydroxy-2,3,4,5-tetrahydrodipicolinate + NADH + H+ (R04198, EC 1.17.1.8). Catalysed by 4-hydroxy-tetrahydrodipicolinate reductase: dapB (BM43_1970). Alternatively: 2,3,4,5-Tetrahydrodipicolinate + NADP+ + H2O <=> (2S,4S)-4-Hydroxy-2,3,4,5-tetrahydrodipicolinate + NADPH + H+ (R04199, EC 1.17.1.8). Catalysed by 4-hydroxy-tetrahydrodipicolinate reductase: dapB.
5) 2,3,4,5-Tetrahydrodipicolinate => N-Succinyl-2-L-amino-6-oxoheptanedioate. Succinyl-CoA + 2,3,4,5-Tetrahydrodipicolinate + H2O <=> CoA + N-Succinyl-2-L-amino-6-oxoheptanedioate (R04365, EC 2.3.1.117). Catalysed by 2,3,4,5-tetrahydropyridine-2,6-dicarboxylate N-succinyltransferase: dapD (BM43_3865), BM43_6285.
6) N-Succinyl-2-L-amino-6-oxoheptanedioate <=> N-Succinyl-LL-2,6-diaminoheptanedioate. N-Succinyl-LL-2,6-diaminoheptanedioate + 2-Oxoglutarate <=> N-Succinyl-2-L-amino-6-oxoheptanedioate + L-Glutamate (R04475, EC 2.6.1.17). Catalysed by acetylornithine/N-succinyldiaminopimelate aminotransferase: BM43_692; N-succinyldiaminopimelate aminotransferase: dapC (BM43_3864).
7) N-Succinyl-LL-2,6-diaminoheptanedioate => LL-2,6-Diaminoheptanedioate. N-Succinyl-LL-2,6-diaminoheptanedioate + H2O <=> Succinate + LL-2,6-Diaminoheptanedioate (R02734, EC 3.5.1.18). Catalysed by succinyl-diaminopimelate desuccinylase: dapE (BM43_3867).
8) LL-2,6-Diaminoheptanedioate <=> meso-2,6-Diaminoheptanedioate (R02735, EC 5.1.1.7). Catalysed by diaminopimelate epimerase: dapF (BM43_1308).
9) meso-2,6-Diaminoheptanedioate => L-Lysine. meso-2,6-Diaminoheptanedioate <=> L-Lysine + CO2 (R00451, EC 4.1.1.20). Catalysed by diaminopimelate decarboxylase: BM43_83, BM43_5703, lysA (BM43_1732).

## Further reactions
  2-Oxoadipate <=> L-2-Aminoadipate. L-2-Aminoadipate + 2-Oxoglutarate <=> 2-Oxoadipate + L-Glutamate (R01939, EC 2.6.1.39). Catalysed by 2-aminoadipate transaminase: BM43_549, BM43_6172.
  meso-2,6-Diaminoheptanedioate => UDP-N-acetylmuramoyl-L-alanyl-gamma-D-glutamyl-meso-2,6-diaminopimelate. ATP + UDP-N-acetylmuramoyl-L-alanyl-D-glutamate + meso-2,6-Diaminoheptanedioate <=> ADP + Orthophosphate + UDP-N-acetylmuramoyl-L-alanyl-gamma-D-glutamyl-meso-2,6-diaminopimelate (R02788, EC 6.3.2.13). Catalysed by UDP-N-acetylmuramoyl-L-alanyl-D-glutamate--2,6-diaminopimelate ligase: murE (BM43_1885).
  UDP-N-acetylmuramoyl-L-alanyl-gamma-D-glutamyl-meso-2,6-diaminopimelate => UDP-N-acetylmuramoyl-L-alanyl-D-glutamyl-6-carboxy-L-lysyl-D-alanyl-D-alanine. ATP + UDP-N-acetylmuramoyl-L-alanyl-gamma-D-glutamyl-meso-2,6-diaminopimelate + D-Alanyl-D-alanine <=> ADP + Orthophosphate + UDP-N-acetylmuramoyl-L-alanyl-D-glutamyl-6-carboxy-L-lysyl-D-alanyl-D-alanine (R04617, EC 6.3.2.10). Catalysed by UDP-N-acetylmuramoyl-tripeptide--D-alanyl-D-alanine ligase: murF (BM43_1886).
  L-Homoserine <=> L-Aspartate 4-semialdehyde. L-Homoserine + NAD+ <=> L-Aspartate 4-semialdehyde + NADH + H+ (R01773, EC 1.1.1.3). Catalysed by homoserine dehydrogenase: BM43_7184, BM43_3642.
  L-Homoserine <=> L-Aspartate 4-semialdehyde. L-Homoserine + NADP+ <=> L-Aspartate 4-semialdehyde + NADPH + H+ (R01775, EC 1.1.1.3). Catalysed by homoserine dehydrogenase: BM43_7184, BM43_3642.

Name of this pathway: Lysine biosynthesis - Burkholderia gladioli ATCC 10248
KEGG pathway bgo00300
Class: Metabolism > Amino acid metabolism

## Modules complete in this genome
  Lysine biosynthesis, succinyl-DAP pathway, aspartate => lysine (M00016)
